DNA replication in Acidilutibacter cellobiosedens

Class: Genetic information processing. Proteins placed by automatic annotation (unreviewed entries).

Member: ribonucleoside-diphosphate reductase (EC 1.17.4.1). Genes: EQM13_14725 (A0A410QFF0)
  a 2'-deoxyribonucleoside 5'-diphosphate + [thioredoxin]-disulfide + H2O = a ribonucleoside 5'-diphosphate + [thioredoxin]-dithiol [RHEA:23252]
